# Carbon fixation in photosynthetic organisms - Streptococcus hillyeri
KEGG pathway shil00710
Organism: Streptococcus hillyeri (Prokaryotes > Bacteria > Bacilli > Streptococcus)
The steps and any description are KEGG's general ones. This genome's genes are matched to them by orthology.
Only part of this genome's gene assignments is listed here.
Class: Metabolism > Energy metabolism

Reactions:
3-Phospho-D-glycerate => 3-Phospho-D-glyceroyl phosphate. ATP + 3-Phospho-D-glycerate <=> ADP + 3-Phospho-D-glyceroyl phosphate (R01512, EC 2.7.2.3). Catalysed by phosphoglycerate kinase: pgk (AB6M99_01410).
3-Phospho-D-glyceroyl phosphate => D-Glyceraldehyde 3-phosphate. D-Glyceraldehyde 3-phosphate + Orthophosphate + NAD+ <=> 3-Phospho-D-glyceroyl phosphate + NADH + H+ (R01061, EC 1.2.1.12). Catalysed by glyceraldehyde 3-phosphate dehydrogenase (phosphorylating): gap (AB6M99_01475).
D-Glyceraldehyde 3-phosphate <=> Glycerone phosphate (R01015, EC 5.3.1.1). Catalysed by triosephosphate isomerase (TIM): tpiA (AB6M99_07765).
D-Fructose 6-phosphate + D-Glyceraldehyde 3-phosphate <=> D-Erythrose 4-phosphate + D-Xylulose 5-phosphate (R01067, EC 2.2.1.1). Catalysed by transketolase: tkt (AB6M99_10055).
Sedoheptulose 7-phosphate + D-Glyceraldehyde 3-phosphate <=> D-Ribose 5-phosphate + D-Xylulose 5-phosphate (R01641, EC 2.2.1.1). Catalysed by transketolase: tkt.
D-Ribose 5-phosphate <=> D-Ribulose 5-phosphate (R01056, EC 5.3.1.6). Catalysed by ribose 5-phosphate isomerase A: rpiA (AB6M99_07380).
